Organism: Xenopus tropicalis

Inferred computationally, by protein orthology, from the curated human pathway; names of forms and residue numbers follow that pathway's proteins.

Steps in order:

Step 1: Binding of PIK3 regulatory alpha subunit to GRB2:GAB1
Equation: PIK3R1 + GRB2:GAB1 -> GRB2:GAB1:PIK3R1
Takes place in: cytosol
Where:
  GRB2:GAB1 = complex of GRB2-1, GAB1
  GRB2:GAB1:PIK3R1 = complex of PIK3R1, GRB2:GAB1
Evidence (PubMed): 11606067
Follows, from another pathway: Binding of GRB2 to GAB1
Next: step 5, step 2
Leads on, in another pathway, to: Activated FGFR4:p-FRS2 binds GRB2:GAB1:PIK3R1; Activated FGFR3:p-FRS2:p-PPTN11 binds GRB2:GAB1:PI3KR1; Activated FGFR1:p-FRS2:p-PPTN11 binds GRB2:GAB1:PI3KR1; Activated FGFR1:p-FRS2 binds GRB2:GAB1:PIK3R1; Activated FGFR4:p-FRS2:p-PPTN11 binds GRB2:GAB1:PI3KR1; Activated FGFR3:p-FRS2 binds GRB2:GAB1:PIK3R1

Step 2: Activated FGFR2:p-FRS2:p-PPTN11 binds GRB2:GAB1:PI3KR1
Equation: Activated FGFR2:p-FRS2:p-PTPN11 [plasma membrane] + GRB2:GAB1:PIK3R1 [cytosol] -> Activated FGFR2:p-FRS2:p-PTPN11:GRB2:GAB1:PIK3R1 [plasma membrane]
Where:
  Activated FGFR2:p-FRS2:p-PTPN11 = complex of Activated FGFR2:p-FRS2, p-Y542,Y580-PTPN11 (ptpn11)
  Activated FGFR2:p-FRS2 = complex of Activated FGFR2, phospho-frs2(1-508) {O4'-phospho-L-tyrosine at 436, O4'-phospho-L-tyrosine at 196, O4'-phospho-L-tyrosine at 306, O4'-phospho-L-tyrosine at 349, O4'-phospho-L-tyrosine at 392, O4'-phospho-L-tyrosine at 471}
  Activated FGFR2 = any of Activated FGFR2b homodimer bound to FGF, Activated FGFR2c homodimer bound to FGF
  Activated FGFR2b homodimer bound to FGF = any of Activated FGFR2b long homodimer, Activated FGFR2b short homodimer bound to FGF
  Activated FGFR2b long homodimer = complex of 2 p-8Y-FGFR2-3 (fgfr2), 2 FGFR2b-binding FGFs, HS
  p-8Y-FGFR2-3 (fgfr2): with O4'-phospho-L-tyrosine at 467, O4'-phospho-L-tyrosine at 587, O4'-phospho-L-tyrosine at 589, O4'-phospho-L-tyrosine at 657, O4'-phospho-L-tyrosine at 658, O4'-phospho-L-tyrosine at 734, O4'-phospho-L-tyrosine at 770, O4'-phospho-L-tyrosine at 780
  FGFR2b-binding FGFs = any of FGF1, FGF3, FGF10, FGF22
  HS = heparan sulfate
  Activated FGFR2b short homodimer bound to FGF = complex of 2 FGFR2b-binding FGFs, HS, 2 phospho-Phosphorylated Fibroblast growth factor receptor 2b short (fgfr2)
  phospho-Phosphorylated Fibroblast growth factor receptor 2b short (fgfr2): with O4'-phospho-L-tyrosine at 465, O4'-phospho-L-tyrosine at 585, O4'-phospho-L-tyrosine at 587, O4'-phospho-L-tyrosine at 655, O4'-phospho-L-tyrosine at 656, O4'-phospho-L-tyrosine at 732, O4'-phospho-L-tyrosine at 768, O4'-phospho-L-tyrosine at 777
  Activated FGFR2c homodimer bound to FGF = any of Activated FGFR2c long homodimer, Activated FGFR2c short homodimer bound to FGF
  Activated FGFR2c long homodimer = complex of 2 FGFR2c-binding FGFs, 2 p-8Y-FGFR2c long (fgfr2), HS
  FGFR2c-binding FGFs = any of FGF1, FGF2(143-288), FGF4, FGF5-1, FGF6, FGF8-1, FGF9, FGF16, fgf23.2 {O-(N-acetylamino)galactosyl-L-threonine at 178}
  p-8Y-FGFR2c long (fgfr2): with O4'-phospho-L-tyrosine at 466, O4'-phospho-L-tyrosine at 586, O4'-phospho-L-tyrosine at 588, O4'-phospho-L-tyrosine at 656, O4'-phospho-L-tyrosine at 657, O4'-phospho-L-tyrosine at 733, O4'-phospho-L-tyrosine at 769, O4'-phospho-L-tyrosine at 779
  Activated FGFR2c short homodimer bound to FGF = complex of 2 p-8Y-FGFR2-5 (fgfr2), 2 FGFR2c-binding FGFs, HS
  p-8Y-FGFR2-5 (fgfr2): with O4'-phospho-L-tyrosine at 464, O4'-phospho-L-tyrosine at 584, O4'-phospho-L-tyrosine at 586, O4'-phospho-L-tyrosine at 654, O4'-phospho-L-tyrosine at 655, O4'-phospho-L-tyrosine at 731, O4'-phospho-L-tyrosine at 767, O4'-phospho-L-tyrosine at 777
  p-Y542,Y580-PTPN11 (ptpn11): with O4'-phospho-L-tyrosine at 542, O4'-phospho-L-tyrosine at 580
  Activated FGFR2:p-FRS2:p-PTPN11:GRB2:GAB1:PIK3R1 = complex of Activated FGFR2:p-FRS2:p-PTPN11, GRB2:GAB1:PIK3R1
Evidence (PubMed): 9632781, 11353842, 9045692, 9299490
Follows, from another pathway: Activated FGFR2 phosphorylates FRS2
Next: step 3

Step 3: Activated FGFR2:p-FRS2:p-PPTN11:GRB2:GAB1:PIK3R1 binds PIK3CA
Equation: PIK3CA [cytosol] + Activated FGFR2:p-FRS2:p-PTPN11:GRB2:GAB1:PIK3R1 [plasma membrane] -> Activated FGFR2:p-FRS2:p-PTPN11:GRB2:GAB1:PI3K [plasma membrane]
Where:
  Activated FGFR2:p-FRS2:p-PTPN11:GRB2:GAB1:PI3K = complex of PIK3CA, Activated FGFR2:p-FRS2:p-PTPN11:GRB2:GAB1:PIK3R1
Evidence (PubMed): 11606067, 11353842, 15863030, 21827948, 10648629, 19805105
Next: step 4
Leads on, in another pathway, to: PI3K phosphorylates PIP2 to PIP3

Step 4: FGFR2- and PTPN11- associated PI3K phosphorylates PIP2 to PIP3
Equation: ATP [cytosol] + PIP2 [plasma membrane] -> ADP [cytosol] + PIP3 [plasma membrane]
Enzyme or catalyst: Activated FGFR2:p-FRS2:p-PTPN11:GRB2:GAB1:PI3K [plasma membrane], 1-phosphatidylinositol-4,5-bisphosphate 3-kinase activity (EC 2.7.1.153)
Where:
  PIP2 = 1-phosphatidyl-1D-myo-inositol 4,5-bisphosphate(5-)
  PIP3 = 1-phosphatidyl-1D-myo-inositol 3,4,5-trisphosphate(7-)
Evidence (PubMed): 11353842, 15863030

Step 5: Activated FGFR2:p-FRS2 binds GRB2:GAB1:PIK3R1
Equation: Activated FGFR2:p-FRS2 [plasma membrane] + GRB2:GAB1:PIK3R1 [cytosol] -> Activated FGFR2:p-FRS2:GRB2:GAB1:PIK3R1 [plasma membrane]
Where:
  Activated FGFR2:p-FRS2:GRB2:GAB1:PIK3R1 = complex of Activated FGFR2:p-FRS2, GRB2:GAB1:PIK3R1
Evidence (PubMed): 9632781, 11353842, 9182757, 14534538
Follows, from another pathway: Activated FGFR2 phosphorylates FRS2
Next: step 6

Step 6: Activated FGFR2:p-FRS2:GRB2:GAB1:PI3KR1 binds PIK3CA
Equation: Activated FGFR2:p-FRS2:GRB2:GAB1:PIK3R1 [plasma membrane] + PIK3CA [cytosol] -> Activated FGFR2:p-FRS2:GRB2:GAB1:PI3K [plasma membrane]
Where:
  Activated FGFR2:p-FRS2:GRB2:GAB1:PI3K = complex of Activated FGFR2:p-FRS2:GRB2:GAB1:PIK3R1, PIK3CA
Evidence (PubMed): 11606067, 11353842, 15863030, 21827948, 10648629, 19805105
Next: step 7
Leads on, in another pathway, to: PI3K phosphorylates PIP2 to PIP3

Step 7: FGFR2-associated PI3K phosphorylates PIP2 to PIP3
Equation: ATP [cytosol] + PIP2 [plasma membrane] -> ADP [cytosol] + PIP3 [plasma membrane]
Enzyme or catalyst: Activated FGFR2:p-FRS2:GRB2:GAB1:PI3K [plasma membrane], 1-phosphatidylinositol-4,5-bisphosphate 3-kinase activity (EC 2.7.1.153)
Evidence (PubMed): 11353842

Participating genes (19): fgf1, fgf10, fgf16, fgf2, fgf22, fgf23.2, fgf3, fgf4, fgf5, fgf6, fgf8, fgf9, fgfr2, frs2, gab1, grb2, pik3ca, pik3r1, ptpn11

Name of the pathway: PI-3K cascade:FGFR2
Reactome R-XTR-5654695

Part of: Downstream signaling of activated FGFR2

Evidence (PubMed): 12558974, 10918587, 15863030, 12089343, 11057895